One subsystem of EMBL GEMs Streptomyces cattleya NRRL 8057 DSM 46488, a genome-scale metabolic model of Streptomyces cattleya NRRL 8057 DSM 46488: 91 reactions and 108 genes.
The model file names no subsystems; reactions are grouped by the subsystem or pathway that their identifiers have in BiGG, VMH, KEGG or MetaCyc, so a group may be only a fragment of its pathway.

1. S-Propane-1,2-diol facilitated transport
   (S)-Propane-1,2-diol [extracellular space] <=> (S)-Propane-1,2-diol [cytosol]
   Genes: WP_014140878.1

2. Lacaldehyde reductase (S-propane-1,2-diol forming), EC 1.1.1.77
   H+ + L-Lactaldehyde + NADH <=> (S)-Propane-1,2-diol + NAD+  (cytosol)
   Genes: WP_014626984.1

3. 5-dehydro-D-gluconate reductase, EC 1.1.1.69
   5-Dehydro-D-gluconate + H+ + NADPH <=> D-Gluconate + NADP+  (cytosol)
   Genes: WP_014151659.1

4. Gluconokinase, EC 2.7.1.12
   ATP + D-Gluconate => 6-Phospho-D-gluconate + ADP + H+  (cytosol)
   Genes: WP_014141660.1

5. Arbutin 6-phosphate glucohydrolase, EC 3.2.1.86
   Arbutin 6-phosphate + H2O => D-Glucose 6-phosphate + Hydroquinone  (cytosol)
   Genes: WP_041825046.1

6. Fructoselysine phosphate deglycase
   Fructoselysine Phosphate + H2O <=> D-Glucose 6-phosphate + L-Lysine  (cytosol)
   Genes: WP_014151509.1

7. Phosphoglucomutase, EC 5.4.2.5
   D-Glucose 1-phosphate <=> D-Glucose 6-phosphate  (cytosol)
   Genes: WP_014141041.1 or WP_014141627.1 or WP_014144881.1 or WP_014151280.1 or WP_014151397.1

8. Alpha,alpha-trehalose-phosphate synthase (UDP-forming), EC 2.4.1.15
   D-Glucose 6-phosphate + UDPglucose => H+ + Alpha,alpha'-Trehalose 6-phosphate + UDP  (cytosol)
   Genes: WP_014143197.1

9. Trehalose-6-phosphate hydrolase, EC 3.2.1.93
   H2O + Alpha,alpha'-Trehalose 6-phosphate => D-Glucose 6-phosphate + D-Glucose  (cytosol)
   Genes: WP_014144968.1

10. Xylose isomerase, EC 5.3.1.5
   D-Glucose <=> D-Fructose  (cytosol)
   Genes: WP_014140872.1

11. Hexokinase (D-fructose:ATP), EC 2.7.1.4
   ATP + D-Fructose => ADP + D-Fructose 6-phosphate + H+  (cytosol)
   Genes: WP_014141559.1 or WP_014143325.1

12. Mannose-6-phosphate isomerase, EC 5.3.1.8
   D-Mannose 6-phosphate <=> D-Fructose 6-phosphate  (cytosol)
   Genes: WP_014141491.1 or WP_014142780.1

13. Trehalose-phosphatase, EC 3.1.3.12
   H2O + Alpha,alpha'-Trehalose 6-phosphate => Phosphate + Trehalose  (cytosol)
   Genes: WP_014140829.1 and WP_014143198.1

14. Maltose trehalose isomerase, EC 5.4.99.16
   Trehalose <=> Maltose  (cytosol)
   Genes: WP_014144966.1 or WP_014628381.1

15. Amylomaltase (maltotriose), EC 2.4.1.25
   Maltose + Maltotriose => D-Glucose + Maltotetraose  (cytosol)
   Genes: WP_014142517.1

16. Amylomaltase (maltotetraose), EC 2.4.1.25
   Maltose + Maltotetraose => D-Glucose + Maltopentaose  (cytosol)
   Genes: WP_014142517.1

17. Amylomaltase (maltopentaose), EC 2.4.1.25
   Maltose + Maltopentaose => D-Glucose + Maltohexaose  (cytosol)
   Genes: WP_014142517.1

18. Amylomaltase (maltohexaose), EC 2.4.1.25
   Maltose + Maltohexaose => D-Glucose + Maltoheptaose  (cytosol)
   Genes: WP_014142517.1

19. Maltodextrin glucosidase (maltoheptaose), EC 3.2.1.20
   H2O + Maltoheptaose => D-Glucose + Maltohexaose  (cytosol)
   Genes: WP_014145839.1

20. Maltodextrin glucosidase (maltohexaose), EC 3.2.1.20
   H2O + Maltohexaose => D-Glucose + Maltopentaose  (cytosol)
   Genes: WP_014145839.1

21. Maltodextrin glucosidase (maltopentaose), EC 3.2.1.74
   H2O + Maltopentaose => D-Glucose + Maltotetraose  (cytosol)
   Genes: WP_014145839.1

22. Maltodextrin glucosidase (maltotetraose)
   H2O + Maltotetraose => D-Glucose + Maltotriose  (cytosol)
   Genes: WP_014145839.1

23. Maltodextrin glucosidase (maltotriose), EC 3.2.1.20
   H2O + Maltotriose => D-Glucose + Maltose  (cytosol)
   Genes: WP_014145839.1

24. N-acetylmuramate 6-phosphate hydrolase, EC 4.2.1.126
   N-acetylmuramate 6-phosphate + H2O => N-Acetyl-D-glucosamine 6-phosphate + D-Lactate  (cytosol)
   Genes: WP_014143190.1

25. N-acetylglucosamine-6-phosphate deacetylase, EC 3.5.1.25
   N-Acetyl-D-glucosamine 6-phosphate + H2O => Acetate + D-Glucosamine 6-phosphate  (cytosol)
   Genes: WP_014143202.1

26. N-acetylmannosamine 6-phosphate epimerase, EC 5.1.3.9
   N-Acetyl-D-mannosamine 6-phosphate <=> N-Acetyl-D-glucosamine 6-phosphate  (cytosol)

27. Alcohol dehydrogenase (glycerol), EC 1.1.1.72
   D-Glyceraldehyde + H+ + NADH <=> Glycerol + NAD+  (cytosol)
   Genes: WP_014141685.1 or WP_014143117.1

28. Glycerol kinase, EC 2.7.1.30
   ATP + Glycerol => ADP + Glycerol 3-phosphate + H+  (cytosol)
   Genes: WP_014140879.1

29. Glycerol-3-phosphatase, EC 3.1.3.21
   Glycerol 3-phosphate + H2O => Glycerol + Phosphate  (cytosol)
   Genes: WP_014145967.1

30. Aldehyde dehydrogenase (phenylacetaldehyde, NAD), EC 1.2.1.5
   H2O + NAD+ + Phenylacetaldehyde <=> 2 H+ + NADH + Phenylacetic acid  (cytosol)
   Genes: WP_014145899.1 or WP_014151928.1

31. Phenylacetate-CoA ligase, EC 6.2.1.30
   ATP + CoA + Phenylacetic acid => AMP + Phenylacetyl-CoA + Diphosphate  (cytosol)
   Genes: WP_014143436.1 or WP_014151798.1 or WP_086010121.1

32. Ring 1,2-phenylacetyl-CoA epoxidase (NADPH)
   H+ + NADPH + O2 + Phenylacetyl-CoA => H2O + NADP+ + Ring 1,2-epoxyphenylacetyl-CoA  (cytosol)
   Genes: WP_014143804.1 and WP_014143805.1 and WP_014143806.1 and WP_014143807.1 and WP_014143808.1

33. Ring 1,2-epoxyphenylacetyl-CoA isomerase (oxepin-CoA forming)
   Ring 1,2-epoxyphenylacetyl-CoA <=> 2-oxepin-2(3H)-ylideneacetyl-CoA  (cytosol)
   Genes: WP_014143113.1

34. Oxepin-CoA hydrolase/ 3-oxo-5,6-dehydrosuberyl-CoA semialdehyde dehydrogenase (NADP+)
   2-oxepin-2(3H)-ylideneacetyl-CoA + 2 H2O + NADP+ => 3-oxo-5,6-dehydrosuberyl-CoA + 2 H+ + NADPH  (cytosol)

35. 3-oxo-5,6-dehydrosuberyl-CoA thiolase, EC 2.3.1.223
   3-oxo-5,6-dehydrosuberyl-CoA + CoA => 2,3-dehydroadipyl-CoA + Acetyl-CoA  (cytosol)
   Genes: WP_014141446.1 and WP_014143113.1

36. 2,3-dehydroadipyl-CoA hydratase, EC 4.2.1.17
   2,3-dehydroadipyl-CoA + H2O <=> (3S)-3-Hydroxyadipyl-CoA  (cytosol)
   Genes: WP_014141524.1 or WP_014145387.1 or WP_014145633.1

37. 3-hydroxyadipyl-CoA dehydrogenase (NAD+), EC 1.1.1.35
   (3S)-3-Hydroxyadipyl-CoA + NAD+ <=> H+ + NADH + 3-Oxoadipyl-CoA  (cytosol)

38. Acetyl-CoA:hexanoate-CoA transferase, EC 2.8.3.8
   Acetyl-CoA + Hexanoate (n-C6:0) => Acetate + Hexanoyl-CoA (n-C6:0CoA)  (cytosol)

39. Aldehyde dehydrogenase (propanal, NADP)
   H2O + NADP+ + Propanal => 2 H+ + NADPH + Propionate (n-C3:0)  (cytosol)
   Genes: WP_014141713.1

40. Propionate kinase, EC 2.7.2.15
   ADP + Propanoyl phosphate <=> ATP + Propionate (n-C3:0)  (cytosol)

41. Aldehyde dehydrogenase (butanal, NAD)
   Butanal + H2O + NAD+ => Butyrate (n-C4:0) + 2 H+ + NADH  (cytosol)
   Genes: WP_014144521.1 or WP_014146112.1

42. Allantoate amidohydrolase, EC 3.5.3.9
   Allantoate + 2 H+ + 2 H2O => CO2 + 2 Ammonium + (-)-Ureidoglycolate  (cytosol)
   Genes: WP_014142834.1

43. N-acetyl-D-mannosamine kinase, EC 2.7.1.60
   N-Acetyl-D-mannosamine + ATP => N-Acetyl-D-mannosamine 6-phosphate + ADP + H+  (cytosol)

44. L-arabinose isomerase, EC 5.3.1.4
   L-Arabinose <=> L-Ribulose  (cytosol)
   Genes: WP_014151604.1

45. L-ribulokinase (L-ribulose), EC 2.7.1.16
   ATP + L-Ribulose => ADP + H+ + L-Ribulose 5-phosphate  (cytosol)
   Genes: WP_014151602.1

46. L-ribulose-phosphate 4-epimerase, EC 5.1.3.4
   L-Ribulose 5-phosphate <=> D-Xylulose 5-phosphate  (cytosol)
   Genes: WP_014151603.1

47. Arginine deiminase, EC 3.5.3.6
   L-Arginine + H2O => L-Citrulline + Ammonium  (cytosol)
   Genes: WP_014142118.1 or WP_014145369.1

48. 6-phospho-beta-glucosidase
   H2O + 6pgg c => D-Glucose 6-phosphate + D-Glucose  (cytosol)
   Genes: WP_041825046.1

49. 3,5-cyclic-nucleotide phosphodiesterase
   H2O + Cyclic diguanosine monophosphate => H+ + 5-Phosphoguanylyl(3->5)guanosine  (cytosol)
   Genes: WP_014140976.1 or WP_014140977.1 or WP_014141761.1 or WP_014142641.1 or WP_014145038.1 or WP_014150652.1 or WP_014151889.1

50. Cytidine hydrolase, EC 3.2.2.8
   Cytidine + H2O => Cytosine + D-Ribose  (cytosol)
   Genes: WP_014151949.1

51. Ribokinase, EC 2.7.1.15
   ATP + D-Ribose => ADP + H+ + Alpha-D-Ribose 5-phosphate  (cytosol)
   Genes: WP_014142346.1 or WP_014150488.1 or WP_014150899.1

52. 2-dehydro-3-deoxygluconokinase, EC 2.7.1.45
   2-Dehydro-3-deoxy-D-gluconate + ATP => 2-Dehydro-3-deoxy-D-gluconate 6-phosphate + ADP + H+  (cytosol)
   Genes: WP_014145494.1

53. 2,4-dihydroxyhept-2-ene-1,7-dioic acid aldolase, EC 4.1.2.52
   2,4-Dihydroxyhept-2-enedioate => Pyruvate + Succinic semialdehyde  (cytosol)

54. Methylisocitrate lyase, EC 4.1.3.30
   Methylisocitrate <=> Pyruvate + Succinate  (cytosol)
   Genes: WP_014142802.1 or WP_014146428.1

55. Deoxyribokinase, EC 2.7.1.15
   ATP + Deoxyribose => 2-Deoxy-D-ribose 5-phosphate + ADP + H+  (cytosol)
   Genes: WP_014150488.1

56. Deoxyribose-phosphate aldolase, EC 4.1.2.4
   2-Deoxy-D-ribose 5-phosphate => Acetaldehyde + Glyceraldehyde 3-phosphate  (cytosol)
   Genes: WP_014144523.1

57. Aldehyde dehydrogenase (acetaldehyde, NAD), EC 1.2.1.5
   Acetaldehyde + H2O + NAD+ => Acetate + 2 H+ + NADH  (cytosol)
   Genes: WP_014141713.1 or WP_014142175.1 or WP_014144521.1 or WP_014146112.1 or WP_014626984.1 or WP_014628266.1 or WP_014628764.1 or (WP_014141686.1 and WP_014628764.1) or (WP_014144521.1 and WP_014626984.1)

58. Aldehyde dehydrogenase (acetaldehyde, NADP), EC 1.2.1.5
   Acetaldehyde + H2O + NADP+ => Acetate + 2 H+ + NADPH  (cytosol)
   Genes: WP_014141713.1

59. Tagatose-bisphosphate aldolase, EC 4.1.2.40
   D-Tagatose 1,6-biphosphate <=> Dihydroxyacetone phosphate + Glyceraldehyde 3-phosphate  (cytosol)

60. D(-)-tartrate dehydratase, EC 4.2.1.81
   D-tartrate => H2O + Oxaloacetate  (cytosol)
   Genes: WP_014144626.1

61. 2-methylcitrate synthase, EC 2.3.3.5
   H2O + Oxaloacetate + Propanoyl-CoA => 2-Methylcitrate + CoA + H+  (cytosol)

62. Formyl-CoA Transferase, EC 2.8.3.16
   Formyl-CoA + Oxalate <=> Formate + Oxalyl-CoA  (cytosol)
   Genes: WP_042507708.1

63. Fructose-1-phosphate kinase, EC 2.7.1.56
   ATP + D-Fructose 1-phosphate => ADP + D-Fructose 1,6-bisphosphate + H+  (cytosol)
   Genes: WP_014143203.1

64. Fructoselysine 3-epimerase
   Psicoselysine <=> Fructoselysine  (cytosol)
   Genes: WP_014143340.1

65. Fructoselysine Kinase
   ATP + Fructoselysine => ADP + Fructoselysine Phosphate + H+  (cytosol)
   Genes: WP_014151508.1

66. A-galactosidase (melibiose), EC 3.2.1.22
   H2O + Melibiose => D-Galactose + D-Glucose  (cytosol)
   Genes: WP_014145839.1 or WP_014150898.1

67. Galactokinase, EC 2.7.1.6
   ATP + D-Galactose <=> ADP + Alpha-D-Galactose 1-phosphate + H+  (cytosol)
   Genes: WP_014627789.1

68. Galactitol-1-phosphate dehydrogenase, EC 1.1.1.251, 1.1.1.
   Galactitol 1-phosphate + NAD+ <=> H+ + NADH + D-Tagatose 6-phosphate  (cytosol)
   Genes: WP_014151638.1

69. Phosphofructokinase, EC 2.7.1.56
   ATP + D-Tagatose 6-phosphate => ADP + H+ + D-Tagatose 1,6-biphosphate  (cytosol)
   Genes: WP_014143203.1

70. Glycolate oxidase
   Glycolate + Ubiquinone-8 => Glyoxylate + Ubiquinol-8  (cytosol)
   Genes: WP_014142711.1

71. Glycolate oxidase
   Glycolate + Menaquinone 8 => Glyoxylate + Menaquinol 8  (cytosol)
   Genes: WP_014142711.1

72. Glycolate oxidase
   2-Demethylmenaquinone 8 + Glycolate => 2-Demethylmenaquinol 8 + Glyoxylate  (cytosol)
   Genes: WP_014142711.1

73. Hydroxypyruvate isomerase, EC 5.3.1.22
   Hydroxypyruvate <=> 2-Hydroxy-3-oxopropanoate  (cytosol)
   Genes: WP_014145478.1 or WP_014152067.1

74. Tartronate semialdehyde reductase, EC 1.1.1.60
   2-Hydroxy-3-oxopropanoate + H+ + NADH <=> (R)-Glycerate + NAD+  (cytosol)
   Genes: WP_014145477.1

75. Hydroxypyruvate reductase (NADH), EC 1.1.1.81
   H+ + Hydroxypyruvate + NADH => (R)-Glycerate + NAD+  (cytosol)
   Genes: WP_014626676.1 or WP_014627325.1

76. B-galactosidase, EC 3.2.1.23
   H2O + Lactose => D-Galactose + D-Glucose  (cytosol)
   Genes: WP_014150578.1

77. B-galactosidase, EC 3.2.1.23
   H2O + Lactose => D-Galactose + D-Glucose  (periplasm)
   Genes: WP_078590845.1

78. Lactaldehyde dehydrogenase, EC 1.2.1.22
   H2O + L-Lactaldehyde + NAD+ => 2 H+ + L-Lactate + NADH  (cytosol)
   Genes: WP_014141685.1 or WP_014141713.1 or WP_014144521.1 or WP_014146112.1

79. Methylmalonyl-CoA mutase
   Succinyl-CoA => (S)-Methylmalonyl-CoA  (cytosol)
   Genes: WP_014145562.1

80. Methylmalonyl-CoA epimerase, EC 5.1.99.1
   (R)-Methylmalonyl-CoA <=> (S)-Methylmalonyl-CoA  (cytosol)
   Genes: WP_014144929.1 or WP_014145803.1

81. Methylmalonyl-CoA mutase, EC 5.4.99.2
   Succinyl-CoA => (R)-Methylmalonyl-CoA  (cytosol)
   Genes: WP_014145562.1 or (WP_014144413.1 and WP_014144483.1)

82. Phosphomannomutase, EC 5.4.2.8
   D-Mannose 1-phosphate <=> D-Mannose 6-phosphate  (cytosol)
   Genes: WP_014141491.1 or WP_014142783.1 or WP_014144348.1 or WP_014144525.1

83. Mannose 6-phosphate phosphatase
   H2O + D-Mannose 6-phosphate => D-Mannose + Phosphate  (cytosol)
   Genes: WP_014141748.1

84. Hexokinase (D-mannose:ATP), EC 2.7.1.7
   ATP + D-Mannose => ADP + H+ + D-Mannose 6-phosphate  (cytosol)
   Genes: WP_014141559.1

85. Phosphate acetyltransferase, EC 2.3.1.8
   Phosphate + Propanoyl-CoA => CoA + Propanoyl phosphate  (cytosol)
   Genes: WP_014144959.1

86. Taurine dioxygenase, EC 1.14.11.17
   2-Oxoglutarate + O2 + Taurine => Aminoacetaldehyde + CO2 + H+ + Sulfite + Succinate  (cytosol)
   Genes: WP_014151633.1

87. UDPglucose 4-epimerase, EC 5.1.3.2
   UDPglucose <=> UDPgalactose  (cytosol)
   Genes: WP_014142889.1 or WP_014142933.1 or WP_014144138.1 or WP_014144748.1 or WP_014146473.1 or WP_014146475.1

88. Uridine hydrolase, EC 3.2.2.3
   H2O + Uridine => D-Ribose + Uracil  (cytosol)
   Genes: WP_014151949.1

89. 3-methyl-2-oxopentanoate dehydrogenase (ferredoxin)
   (S)-3-Methyl-2-oxopentanoate + CoA + Ferredoxin (oxidized form 4:2) <=> CO2 + H+ + 2-Methylbutanoyl-CoA + Ferredoxin (reduced form 4:2)  (cytosol)

90. Xylose isomerase, EC 5.3.1.5
   D-Xylose <=> D-Xylulose  (cytosol)
   Genes: WP_014140872.1

91. Xylulokinase, EC 2.7.1.17
   ATP + D-Xylulose => ADP + H+ + D-Xylulose 5-phosphate  (cytosol)
   Genes: WP_014140873.1 or WP_014142289.1

Genes: WP_014140878.1, WP_014151659.1, WP_041825046.1, WP_014143190.1, WP_014143202.1, WP_014141685.1, WP_014143117.1, WP_014145899.1, WP_014151928.1, WP_014141713.1, WP_014142175.1, WP_014144521.1, WP_014146112.1, WP_014626984.1, WP_014628266.1, WP_014628764.1, WP_014141686.1, WP_014142834.1, WP_014142517.1, WP_014151604.1, WP_014142118.1, WP_014145369.1, WP_014140976.1, WP_014140977.1, WP_014141761.1, WP_014142641.1, WP_014145038.1, WP_014150652.1, WP_014151889.1, WP_014151949.1, WP_014145494.1, WP_014141524.1, WP_014145387.1, WP_014145633.1, WP_014150488.1, WP_014144523.1, WP_014144626.1, WP_042507708.1, WP_014143203.1, WP_014151509.1, WP_014143340.1, WP_014151508.1, WP_014145967.1, WP_014627789.1, WP_014145839.1, WP_014150898.1, WP_014151638.1, WP_014142711.1, WP_014140879.1, WP_014141660.1, WP_014141559.1, WP_014143325.1, WP_014145478.1, WP_014152067.1, WP_014626676.1, WP_014627325.1, WP_014150578.1, WP_078590845.1, WP_014141491.1, WP_014142780.1, WP_014142802.1, WP_014146428.1, WP_014144929.1, WP_014145803.1, WP_014145562.1, WP_014144413.1, WP_014144483.1, WP_014141748.1, WP_014144966.1, WP_014628381.1, WP_014141446.1, WP_014143113.1, WP_014143804.1, WP_014143805.1, WP_014143806.1, WP_014143807.1, WP_014143808.1, WP_014143436.1, WP_014151798.1, WP_086010121.1, WP_014141041.1, WP_014141627.1, WP_014144881.1, WP_014151280.1, WP_014151397.1, WP_014142783.1, WP_014144348.1, WP_014144525.1, WP_014144959.1, WP_014142346.1, WP_014150899.1, WP_014151602.1, WP_014151603.1, WP_014151633.1, WP_014144968.1, WP_014140829.1, WP_014143198.1, WP_014143197.1, WP_014145477.1, WP_014142889.1, WP_014142933.1, WP_014144138.1, WP_014144748.1, WP_014146473.1, WP_014146475.1, WP_014140872.1, WP_014140873.1, WP_014142289.1

Subsystem: Alternate Carbon Metabolism